Oxidative phosphorylation in Cynoglossus semilaevis
Subsystem of 244447 (GEMsforTrophicLevels), a genome-scale metabolic model of Cynoglossus semilaevis. It holds 10 reactions and 92 genes.

reaction | equation | compartment | EC | gene rule | PMID
HMR_3975 | H2O + PPi → H+ + 2 Pi | endoplasmic reticulum | 3.6.1.1 | prune1 or ppa2 or ppa1b or ppa1a or lhpp | 10542310, 16300924
HMR_3977 | H2O + PPi → H+ + 2 Pi | cytosol | 3.6.1.1 | prune1 or ppa2 or ppa1b or ppa1a or lhpp | 10542310, 16300924
HMR_3979 | H2O + PPi → H+ + 2 Pi | peroxisome | 3.6.1.1 | prune1 or ppa2 or ppa1b or ppa1a or lhpp | 10542310, 16300924
HMR_6911 | FADH2 + ubiquinone ⇌ FAD + ubiquinol | mitochondria | 1.5.5.1 | etfb or etfdh or etfa or sdhc | -
HMR_6912 | H2O + PPi → H+ + 2 Pi | mitochondria | 3.6.1.1 | prune1 or ppa2 or ppa1b or ppa1a or lhpp | 10542310, 16300924
HMR_6916 | ADP [mitochondria] + Pi [mitochondria] + 3 H+ [inner mitochondria] → ATP [mitochondria] + 2 H+ [mitochondria] + H2O [mitochondria] | several | 3.6.1.3, 3.6.1.5, 3.6.3.1, 3.6.3.10, 3.6.3.14, 3.6.3.8, 3.6.3.9, 3.6.4.3, 3.6.4.4, 3.6.4.6, 3.6.4.12, 3.6.4.13 | (LOC103392222 or atp5f1b) and (atp5mc3a or LOC103378844 or atp5mc1) and (atp5f1a or LOC103396980 or ENSCSEG00000017260 or LOC103397654) and ATP6 and atp5f1d and atp5pb and atp5pf and ENSCSEG00000011188 and atp5mg and atp5pd and atp5po and atp5f1c | 2687158
HMR_6921 | 5 H+ [mitochondria] + NADH [mitochondria] + ubiquinone [mitochondria] → NAD+ [mitochondria] + ubiquinol [mitochondria] + 4 H+ [inner mitochondria] | several | 1.6.5.3 | (LOC103381411 or coxfa4a) and ND1 and ND2 and ND3 and ND4 and ND5 and ND6 and ndufs1 and ndufb6 and ndufa5 and ndufa3 and ndufb1 and ndufb11 and ndufa10 and ndufa6 and ndufb2 and ndufc2 and ndufs5 and ndufb3 and ndufs3 and ndufb4 and ndufb7 and ndufs6 and ndufv1 and ndufa9a and ndufb5 and ndufa13 and ndufs8a and ndufb10 and ndufv2 and ndufb8 and ndufa8 and ndufb9 and ndufs7 and ndufab1b and ndufa11 and ndufs4 and ndufa2 and ENSCSEG00000020681 | 8443209
HMR_6914 | 4 ferrocytochrome C [mitochondria] + 8 H+ [mitochondria] + O2 [mitochondria] → 4 ferricytochrome C [mitochondria] + 2 H2O [mitochondria] + 4 H+ [inner mitochondria] | several | 1.9.3.1 | (cox6b1 or cox6b2) and (LOC103379310 or cox5aa) and COX1 and COX2 and COX3 and cox4i2 and cox7a2b and LOC103389631 and LOC103398108 and cox4i1 and cox7c and cox6a2 | 3030416
HMR_6918 | 2 ferricytochrome C [mitochondria] + 2 H+ [mitochondria] + ubiquinol [mitochondria] → 2 ferrocytochrome C [mitochondria] + ubiquinone [mitochondria] + 4 H+ [inner mitochondria] | several | 1.10.2.2 | (ENSCSEG00000007221 or uqcrfs1 or ENSCSEG00000009313) and CYTB and uqcrc2b and uqcrc1 and uqcr11 and uqcr10 and uqcrb and uqcrh and cyc1 | 459885
CYOOm3i | 4 ferrocytochrome C [mitochondria] + 7.92 H+ [mitochondria] + O2 [mitochondria] → 4 ferricytochrome C [mitochondria] + 1.96 H2O [mitochondria] + 0.02 O2- [mitochondria] + 4 H+ [inner mitochondria] | several | - | (cox6b1 or cox6b2) and (LOC103379310 or cox5aa) and COX1 and COX2 and COX3 and cox4i2 and cox7a2b and LOC103389631 and LOC103398108 and cox4i1 and cox7c and cox6a2 | -

Genes: prune1, ppa2, ppa1b, ppa1a, lhpp, etfb, etfdh, etfa, sdhc, cox6b1, cox6b2, LOC103379310, cox5aa, COX1, COX2, COX3, cox4i2, cox7a2b, LOC103389631, LOC103398108, cox4i1, cox7c, cox6a2, LOC103392222, atp5f1b, atp5mc3a, LOC103378844, atp5mc1, atp5f1a, LOC103396980, ENSCSEG00000017260, LOC103397654, ATP6, atp5f1d, atp5pb, atp5pf, ENSCSEG00000011188, atp5mg, atp5pd, atp5po, atp5f1c, ENSCSEG00000007221, uqcrfs1, ENSCSEG00000009313, CYTB, uqcrc2b, uqcrc1, uqcr11, uqcr10, uqcrb, uqcrh, cyc1, LOC103381411, coxfa4a, ND1, ND2, ND3, ND4, ND5, ND6, ndufs1, ndufb6, ndufa5, ndufa3, ndufb1, ndufb11, ndufa10, ndufa6, ndufb2, ndufc2, ndufs5, ndufb3, ndufs3, ndufb4, ndufb7, ndufs6, ndufv1, ndufa9a, ndufb5, ndufa13, ndufs8a, ndufb10, ndufv2, ndufb8, ndufa8, ndufb9, ndufs7, ndufab1b, ndufa11, ndufs4, ndufa2, ENSCSEG00000020681